# LOC101251805
Organism: Solanum lycopersicum

Ligands in cell-cell communication lists:
1. GGH1: listed by PlantPhoneDB; from orthologs
2. GGH2: listed by PlantPhoneDB; from orthologs
3. K4BDU0: listed by PlantPhoneDB; from orthologs
4. K4BL52: listed by PlantPhoneDB; from orthologs
5. K4BNR8: listed by PlantPhoneDB; from orthologs
6. K4BV28: listed by PlantPhoneDB; from orthologs
7. K4BV31: listed by PlantPhoneDB; from orthologs
8. K4BV32: listed by PlantPhoneDB; from orthologs
9. K4C6Z7: listed by PlantPhoneDB; from orthologs
10. K4C8D1: listed by PlantPhoneDB; from orthologs
11. K4C9L4: listed by PlantPhoneDB; from orthologs
12. K4CBM5: listed by PlantPhoneDB; from orthologs
13. K4CQJ6: listed by PlantPhoneDB; from orthologs
14. K4CVH0: listed by PlantPhoneDB; from orthologs
15. K4CVH1: listed by PlantPhoneDB; from orthologs
16. K4D3J1: listed by PlantPhoneDB; from orthologs